A KEGG organism pathway
Organism: Anopheles arabiensis (Eukaryotes > Animals > Insects > Diptera)
Genes are placed on KEGG's reference pathway by orthology. The organism may not use every step.

Genes
120897593: 3beta-hydroxy-Delta5-steroid dehydrogenase / steroid Delta-isomerase [K00070; EC 1.1.1.145, 5.3.3.1]
120903276: sepiapterin reductase-like [K00072; EC 1.1.1.153]
Dhpr (120898746): dihydropteridine reductase isoform X1 [K00357; EC 1.5.1.34]
ple (120908669): tyrosine 3-monooxygenase isoform X1 [K00501; EC 1.14.16.2]
Pi3K92E (120905815): phosphatidylinositol 4,5-bisphosphate 3-kinase catalytic subunit beta isoform [K00922; EC 2.7.1.153]
120893830: lipase 3-like [K01052; EC 3.1.1.13]
120894139: lipase 3-like [K01052; EC 3.1.1.13]
120894381: lipase 3-like [K01052; EC 3.1.1.13]
120897952: lipase 1-like [K01052; EC 3.1.1.13]
120903742: lipase 3-like [K01052; EC 3.1.1.13]
120906127: lipase 3-like [K01052; EC 3.1.1.13]
120906136: lipase 3-like [K01052; EC 3.1.1.13]
Pu (120894811): GTP cyclohydrolase 1 isoform X1 [K01495; EC 3.5.4.16]
120900631: aromatic-L-amino-acid decarboxylase-like isoform X1 [K01593; EC 4.1.1.28, 4.1.1.105]
purple (120903014): 6-pyruvoyl tetrahydrobiopterin synthase [K01737; EC 4.2.3.12, 4.1.2.50]
Pi3K21B (120897556): LOW QUALITY PROTEIN: uncharacterized protein LOC120897556 [K02649]
120893758: glycogen synthase kinase-3 beta-like isoform X1 [K03083; EC 2.7.11.26]
120893250: heat shock protein 70 A1-like [K03283]
120895259: heat shock protein 70 A1-like [K03283]
120895327: heat shock protein 70 A1 [K03283]
120895333: heat shock protein 70 A1-like [K03283]
120895341: heat shock protein 70 A1-like [K03283]
120895395: heat shock protein 70 A1-like [K03283]
120896075: heat shock 70 kDa protein cognate 4 [K03283]
120897009: heat shock 70 kDa protein cognate 4-like [K03283]
120893239: heat shock protein 83 [K04079]
120896244: heat shock protein 83-like [K04079]
120896245: heat shock protein 83 [K04079]
120896816: LOW QUALITY PROTEIN: dopamine D2-like receptor [K04145]
120895185: tachykinin-like peptides receptor 99D isoform X1 [K04224]
TkR86C (120895767): tachykinin-like peptides receptor 86C isoform X1 [K04224]
Lgr1 (120895353): follicle-stimulating hormone receptor isoform X1 [K04249]
Dsor1 (120902005): dual specificity mitogen-activated protein kinase kinase dSOR1 [K04368; EC 2.7.12.2]
rl (120902746): mitogen-activated protein kinase 1 [K04371; EC 2.7.11.24]
crc (120905189): uncharacterized protein LOC120905189 isoform X1 [K04374]
hop (120900074): tyrosine-protein kinase hopscotch [K04447; EC 2.7.10.2]
Jra (120897200): transcription factor AP-1 [K04448]
Akt (120896225): RAC serine/threonine-protein kinase [K04456; EC 2.7.11.1]
nej (120905861): histone lysine acetyltransferase CREBBP isoform X1 [K04498; EC 2.3.1.48]
Med (120898788): mothers against decapentaplegic homolog 4 isoform X1 [K04501]
Galphao (120898335): G protein alpha o subunit isoform X1 [K04534]
120897807: guanine nucleotide-binding protein subunit beta-1 [K04536]
Gbeta5 (120902594): guanine nucleotide-binding protein subunit beta-5 isoform X1 [K04539]
Ggamma30A (120900568): guanine nucleotide-binding protein subunit gamma-e isoform X1 [K04547]
120894939: diuretic hormone receptor-like isoform X1 [K04578]
120895769: diuretic hormone receptor-like isoform X1 [K04578]
Galphai (120899676): G protein alpha i subunit [K04630]
Galphas (120904596): guanine nucleotide-binding protein G(s) subunit alpha [K04632]
Galphaq (120896863): G protein alpha q subunit isoform X1 [K04634]
sax (120904110): activin receptor type-1 isoform X1 [K04675; EC 2.7.11.30]
120900634: muscle calcium channel subunit alpha-1-like isoform X1 [K04851]
120905122: muscle calcium channel subunit alpha-1-like isoform X1 [K04851]
Ca-alpha1T (120898528): voltage-dependent T-type calcium channel subunit alpha-1G isoform X1 [K04854]
slo (120894606): calcium-activated potassium channel slowpoke isoform X1 [K04936]
Trpgamma (120904801): transient receptor potential-gamma protein isoform X1 [K04967]
trp (120906387): transient receptor potential protein [K04967]
120905093: gamma-aminobutyric acid receptor alpha-like [K05175]
120906625: gamma-aminobutyric acid receptor subunit alpha-6 isoform X1 [K05175]
Rdl (120896472): gamma-aminobutyric acid receptor subunit beta isoform X1 [K05181]
Lcch3 (120906627): gamma-aminobutyric acid receptor subunit beta-like [K05181]
120896470: glutamate receptor 1-like isoform X1 [K05199]
Nmdar1 (120894145): glutamate [NMDA] receptor subunit 1 [K05208]
Nmdar2 (120906744): glutamate receptor ionotropic, NMDA 2B isoform X1 [K05210]
120908584: uncharacterized protein LOC120908584 isoform X1 [K05213]
norpA (120897877): 1-phosphatidylinositol 4,5-bisphosphate phosphodiesterase isoform X1 [K05858; EC 3.1.4.11]
Plc21C (120900378): 1-phosphatidylinositol 4,5-bisphosphate phosphodiesterase classes I and II isoform X1 [K05858; EC 3.1.4.11]
CrebB (120905982): cyclic AMP response element-binding protein B isoform X1 [K05870]
HDAC1 (120895714): histone deacetylase HDAC1 [K06067; EC 3.5.1.98]
Hsl (120908555): hormone-sensitive lipase [K07188; EC 3.1.1.79]
SREBP (120905800): sterol regulatory element-binding protein 1 [K07197]
Tor (120901989): serine/threonine-protein kinase Tor [K07203; EC 2.7.11.1]
120897232: tubulin beta chain-like [K07375]
120899838: tubulin beta-1 chain [K07375]
betaTub60D (120901349): tubulin beta-3 chain [K07375]
120905078: tubulin beta chain-like [K07375]
rut (120906721): Ca(2+)/calmodulin-responsive adenylate cyclase isoform X1 [K08041; EC 4.6.1.1]
Adcy2 (120900861): adenylate cyclase type 2 isoform X1 [K08042; EC 4.6.1.1]
Ac3 (120900035): adenylate cyclase type 3 isoform X1 [K08043; EC 4.6.1.1]
Adcy8 (120894424): adenylyl cyclase 78C isoform X1 [K08048; EC 4.6.1.1]
Ac13E (120905622): adenylate cyclase type 9 isoform X1 [K08049; EC 4.6.1.1]
kar (120899933): monocarboxylate transporter 10 [K08187]
Hr38 (120901416): probable nuclear hormone receptor HR38 isoform X1 [K08558]
120898425: uncharacterized protein LOC120898425 isoform X1 [K09048]
CrebA (120904156): cyclic AMP response element-binding protein A isoform X1 [K09048]
120896519: GATA-binding factor A isoform X1 [K09183]
120895817: thyroid transcription factor 1-like [K09342]
Lim3 (120902019): LIM/homeobox protein Lhx3 isoform X1 [K09374]
120902203: forkhead box protein D2-like isoform X1 [K09405]
120901308: G1/S-specific cyclin-D2 [K10151]
120904516: signal transducer and transcription activator isoform X1 [K11224]
Stat92E (120906754): signal transducer and transcription activator isoform X1 [K11224]
120900116: estradiol 17-beta-dehydrogenase 8 [K13370; EC 1.1.1.62, 1.1.1.239]
Duox (120901491): dual oxidase [K13411; EC 1.6.3.1, 1.11.1.-]
put (120905642): activin receptor type-2A [K13596; EC 2.7.11.30]
120893789: scavenger receptor class B member 1 isoform X1 [K13885]
dsb (120894616): lysosome membrane protein 2 [K13885]
120903969: protein croquemort-like [K13885]
MED1 (120901805): mediator of RNA polymerase II transcription subunit 1 [K15144]
MED14 (120908576): mediator of RNA polymerase II transcription subunit 14 isoform X1 [K15156]
grn (120894954): transcription factor GATA-3 isoform X1 [K17894]
Actbeta (120906366): inhibin beta chain [K22687]
Smox (120901479): mothers against decapentaplegic homolog 3 [K23605]

The pathway described above: map04900 - Anopheles arabiensis
KEGG pathway aara04900
